Organism: Sphingomonas leidyi. Proteins placed by automatic annotation (unreviewed entries).

Sub-pathway: IMP from 5-formamido-1-(5-phospho-D-ribosyl)imidazole-4-carboxamide
Step 1 of 1: IMP cyclohydrolase (EC 3.5.4.10); phosphoribosylaminoimidazolecarboxamide formyltransferase (EC 2.1.2.3). Genes: purH (FHR20_002621, A0A7X5V0I4)
  IMP + H2O = 5-formamido-1-(5-phospho-D-ribosyl)imidazole-4-carboxamide [RHEA:18445]
  (6R)-10-formyltetrahydrofolate + 5-amino-1-(5-phospho-beta-D-ribosyl)imidazole-4-carboxamide = 5-formamido-1-(5-phospho-D-ribosyl)imidazole-4-carboxamide + (6S)-5,6,7,8-tetrahydrofolate [RHEA:22192]

Sub-pathway: N(1)-(5-phospho-D-ribosyl)glycinamide from 5-phospho-alpha-D-ribose 1-diphosphate
Step 1 of 2: amidophosphoribosyltransferase (EC 2.4.2.14). Genes: purF (FHR20_001558, A0A7X5UYK9)
  5-phospho-beta-D-ribosylamine + L-glutamate + diphosphate = 5-phospho-alpha-D-ribose 1-diphosphate + L-glutamine + H2O [RHEA:14905]
Step 2 of 2: phosphoribosylamine--glycine ligase (EC 6.3.4.13). Genes: purD (FHR20_003123, A0A7X5ZWI1)
  5-phospho-beta-D-ribosylamine + glycine + ATP = N(1)-(5-phospho-beta-D-ribosyl)glycinamide + ADP + phosphate + H(+) [RHEA:17453]

Sub-pathway: N(2)-formyl-N(1)-(5-phospho-D-ribosyl)glycinamide from N(1)-(5-phospho-D-ribosyl)glycinamide (formate route)
Step 1 of 1: phosphoribosylglycinamide formyltransferase 2 (EC 6.3.1.21). Genes: purT (FHR20_001396, A0A7X5UYX0)
  N(1)-(5-phospho-beta-D-ribosyl)glycinamide + formate + ATP = N(2)-formyl-N(1)-(5-phospho-beta-D-ribosyl)glycinamide + ADP + phosphate + H(+) [RHEA:24829]

Sub-pathway: 5-amino-1-(5-phospho-D-ribosyl)imidazole from N(2)-formyl-N(1)-(5-phospho-D-ribosyl)glycinamide
Step 1 of 2: phosphoribosylformylglycinamidine synthase (EC 6.3.5.3). Genes: purL (FHR20_000406, A0A7X5UX14), purS (FHR20_001810, A0A7X5UZ34)
  N(2)-formyl-N(1)-(5-phospho-beta-D-ribosyl)glycinamide + L-glutamine + ATP + H2O = 2-formamido-N(1)-(5-O-phospho-beta-D-ribosyl)acetamidine + L-glutamate + ADP + phosphate + H(+) [RHEA:17129]
Step 1 of 2: phosphoribosylformylglycinamidine synthase (EC 6.3.5.3); glutaminase (EC 3.5.1.2). Genes: purQ (FHR20_001811, A0A7X5UYZ7)
  N(2)-formyl-N(1)-(5-phospho-beta-D-ribosyl)glycinamide + L-glutamine + ATP + H2O = 2-formamido-N(1)-(5-O-phospho-beta-D-ribosyl)acetamidine + L-glutamate + ADP + phosphate + H(+) [RHEA:17129]
  L-glutamine + H2O = L-glutamate + NH4(+) [RHEA:15889]
Step 2 of 2: phosphoribosylformylglycinamidine cyclo-ligase (EC 6.3.3.1). Genes: purM (FHR20_001632, A0A7X5UYR9)
  2-formamido-N(1)-(5-O-phospho-beta-D-ribosyl)acetamidine + ATP = 5-amino-1-(5-phospho-beta-D-ribosyl)imidazole + ADP + phosphate + H(+) [RHEA:23032]

Sub-pathway: 5-amino-1-(5-phospho-D-ribosyl)imidazole-4-carboxylate from 5-amino-1-(5-phospho-D-ribosyl)imidazole (N5-CAIR route)
Step 1 of 2: 5-(carboxyamino)imidazole ribonucleotide synthase (EC 6.3.4.18). Genes: purK (FHR20_003137, A0A7X5V269)
  5-amino-1-(5-phospho-beta-D-ribosyl)imidazole + hydrogencarbonate + ATP = 5-carboxyamino-1-(5-phospho-D-ribosyl)imidazole + ADP + phosphate + 2 H(+) [RHEA:19317]
Step 2 of 2: 5-(carboxyamino)imidazole ribonucleotide mutase (EC 5.4.99.18). Genes: purE (FHR20_003138, A0A7X5ZWI7)
  5-carboxyamino-1-(5-phospho-D-ribosyl)imidazole + H(+) = 5-amino-1-(5-phospho-D-ribosyl)imidazole-4-carboxylate [RHEA:13193]

Sub-pathway: 5-amino-1-(5-phospho-D-ribosyl)imidazole-4-carboxamide from 5-amino-1-(5-phospho-D-ribosyl)imidazole-4-carboxylate
Step 1 of 2: phosphoribosylaminoimidazolesuccinocarboxamide synthase (EC 6.3.2.6). Genes: purC (FHR20_001808, A0A7X5V098)
  5-amino-1-(5-phospho-D-ribosyl)imidazole-4-carboxylate + L-aspartate + ATP = (2S)-2-[5-amino-1-(5-phospho-beta-D-ribosyl)imidazole-4-carboxamido]succinate + ADP + phosphate + 2 H(+) [RHEA:22628]
Step 2 of 2: adenylosuccinate lyase (EC 4.3.2.2). Genes: FHR20_004370 (A0A7X5V3W1)
  (2S)-2-[5-amino-1-(5-phospho-beta-D-ribosyl)imidazole-4-carboxamido]succinate = 5-amino-1-(5-phospho-beta-D-ribosyl)imidazole-4-carboxamide + fumarate [RHEA:23920]
  N(6)-(1,2-dicarboxyethyl)-AMP = fumarate + AMP [RHEA:16853]

Sub-pathway: formate from 10-formyl-5,6,7,8-tetrahydrofolate
Step 1 of 1: formyltetrahydrofolate deformylase (EC 3.5.1.10). Genes: purU (FHR20_002293, A0A7X5UZY2), purU (FHR20_003951, A0A7X5ZXY0)
  (6R)-10-formyltetrahydrofolate + H2O = (6S)-5,6,7,8-tetrahydrofolate + formate + H(+) [RHEA:19833]

Pathway: IMP biosynthesis via de novo pathway (purine metabolism) in Sphingomonas leidyi.
